Organism: Ginsengibacter hankyongi. Proteins placed by automatic annotation (unreviewed entries).

Sub-pathway: glycine from L-threonine
Step 2 of 2: glycine C-acetyltransferase (EC 2.3.1.29). Genes: kbl (FW778_07470, A0A5J5IPB4)
  glycine + acetyl-CoA = (2S)-2-amino-3-oxobutanoate + CoA [RHEA:20736]

Pathway: L-threonine degradation via oxydo-reductase pathway (amino-acid degradation) in Ginsengibacter hankyongi.
